Organism: Cardamine hirsuta
Source: MapMan bin assignment (PLAZA 5.0)

Genes assigned to this bin (2):
- CARHR137300
- CARHR168170

MapMan bin: Cell cycle organisation > mitosis and meiosis > metaphase to anaphase transition > Anaphase-Promoting Complex/Cyclosome (APC/C)-dependent ubiquitination > regulatory protein (OSD1/UVI4)
Identifier: 13.3.3.1.5
Parent bin: Cell cycle organisation > mitosis and meiosis > metaphase to anaphase transition > Anaphase-Promoting Complex/Cyclosome (APC/C)-dependent ubiquitination
